One subsystem of Gut microbiome atlas model msp_0926, a genome-scale metabolic model of unclassified Dialister (metagenomic species pangenome msp_0926): 4 reactions.
The model file names no subsystems; reactions are grouped by the subsystem or pathway that their identifiers have in BiGG, VMH, KEGG or MetaCyc, so a group may be only a fragment of its pathway.

- H2O + 3-phosphoadenylylsulfate => Phosphate + H+ + APS in the cytosol. 3'-Phospho-5'-adenylyl sulfate 3'(2')-phosphohydrolase (EC 3.1.3.7), no gene assigned.
- H2O + O2 + S => H+ + Sulfite in the cytosol. Sulfur:oxygen oxidoreductase (EC 1.13.11.18), no gene assigned.
- Sulfite + Thiocyanate => HCN + H2S2O3 in the cytosol. thiosulfate:cyanide sulfurtranserase (EC 2.8.1.1), no gene assigned.
- O2 + FMNH2 + Alkanesulfonate => H2O + FMN + Sulfite + RCHO in the cytosol. alkanesulfonate, reduced-FMN:oxygen oxidoreductase (EC 1.14.14.5), no gene assigned.

Subsystem: Sulfur metabolism